AGORA2 Pseudomonas aeruginosa F22031: Inositol phosphate metabolism
Organism: Pseudomonas aeruginosa F22031
3 reactions and 1 gene.
Reactions are grouped by the subsystem they have in other AGORA2 strains.

1. Myo-Inositol 1-Phosphatase, EC 3.1.3.25
   H2O + 1D-myo-inositol 1-phosphate(2-) => myo-inositol + phosphate  (cytoplasm)
   Genes: Pseudomonas_aeruginosa_F22031__.RAST.CDS.3565

2. Myo-Inositol 3-Phosphatase, EC 3.1.3.25
   H2O + 1D-myo-inositol 3-phosphate(2-) => myo-inositol + phosphate  (cytoplasm)
   Genes: Pseudomonas_aeruginosa_F22031__.RAST.CDS.3565

3. Myo-Inositol 4-Phosphatase, EC 3.1.3.25
   H2O + 1D-myo-inositol 4-phosphate(2-) => myo-inositol + phosphate  (cytoplasm)
   Genes: Pseudomonas_aeruginosa_F22031__.RAST.CDS.3565